One subsystem of AGORA2 Clostridium hathewayi 12489931, a genome-scale metabolic model of Clostridium hathewayi 12489931, version 2.01: 482 reactions and 275 genes (part 4 of 4).

- proton [extracellular space] + pravastatin glucuronide [extracellular space] => proton [cytosol] + pravastatin glucuronide [cytosol]. Glucuronate transport in via proton symport pravastatin glucuronide, no gene assigned.
- pravastatin [cytosol] => pravastatin [extracellular space]. beta-glucuronidase reaction product export pravastatin, no gene assigned.
- ATP [cytosol] + Water [cytosol] + Pyridoxamine [extracellular space] => ADP [cytosol] + proton [cytosol] + hydrogenphosphate [cytosol] + Pyridoxamine [cytosol]. Pyridoxamine transport via ECF transporter, no gene assigned.
- ATP [cytosol] + Water [cytosol] + Pyridoxine [extracellular space] => ADP [cytosol] + proton [cytosol] + hydrogenphosphate [cytosol] + Pyridoxine [cytosol]. Pyridoxine transport via ECF transporter, no gene assigned.
- ATP [cytosol] + Water [cytosol] + Pyridoxal [extracellular space] => ADP [cytosol] + proton [cytosol] + hydrogenphosphate [cytosol] + Pyridoxal [cytosol]. Pyridoxal transport via ECF transporter, no gene assigned.
- ATP [cytosol] + Water [cytosol] + Ubiquinone-8 [extracellular space] => ADP [cytosol] + proton [cytosol] + hydrogenphosphate [cytosol] + Ubiquinone-8 [cytosol]. Ubiquinone-8 uptake via ABC transporter, no gene assigned.
- proton [extracellular space] + Lactam N-Glucuronide Of R406 [extracellular space] => proton [cytosol] + Lactam N-Glucuronide Of R406 [cytosol]. Glucuronate transport in via proton symport Lactam N-Glucuronide Of R406, no gene assigned.
- R406 [cytosol] => R406 [extracellular space]. beta-glucuronidase reaction product export R406, no gene assigned.
- proton [extracellular space] + Glucuronide R529 [extracellular space] => proton [cytosol] + Glucuronide R529 [cytosol]. Glucuronate transport in via proton symport Glucuronide R529, no gene assigned.
- R529 [cytosol] => R529 [extracellular space]. beta-glucuronidase reaction product export R529, no gene assigned.
- ATP [cytosol] + Water [cytosol] + Raffinose [extracellular space] => ADP [cytosol] + proton [cytosol] + hydrogenphosphate [cytosol] + Raffinose [cytosol]. raffinose transport via ABC system (import), no gene assigned.
- Regorafenib [cytosol] => Regorafenib [extracellular space]. beta-glucuronidase reaction product export regorafenib, no gene assigned.
- proton [extracellular space] + Repaglinide Acyl-Beta-D-Glucuronide [extracellular space] => proton [cytosol] + Repaglinide Acyl-Beta-D-Glucuronide [cytosol]. Glucuronate transport in via proton symport Repaglinide Acyl-Beta-D-Glucuronide, no gene assigned.
- Repaglinide [cytosol] => Repaglinide [extracellular space]. beta-glucuronidase reaction product export Repaglinide, no gene assigned.
- proton [extracellular space] + Riboflavin [extracellular space] <=> proton [cytosol] + Riboflavin [cytosol]. riboflavin transport in via proton symport reversible, encoded by g.32467.CDS.311.
- proton [extracellular space] + L-Rhamnose [extracellular space] <=> proton [cytosol] + L-Rhamnose [cytosol]. L-rhamnose transport via proton symport, no gene assigned.
- proton [extracellular space] + SKF 104557 Carbamyl Glucuronide [extracellular space] => proton [cytosol] + SKF 104557 Carbamyl Glucuronide [cytosol]. Glucuronate transport in via proton symport SKF 104557 Carbamyl Glucuronide, no gene assigned.
- SKF 104557 (N-Despropyl Ropinirole) [cytosol] => SKF 104557 (N-Despropyl Ropinirole) [extracellular space]. beta-glucuronidase reaction product export SKF 104557  (N-Despropyl Ropinirole), no gene assigned.
- proton [extracellular space] + SKF 96990 Glucuronide [extracellular space] => proton [cytosol] + SKF 96990 Glucuronide [cytosol]. Glucuronate transport in via proton symport SKF 96990 Glucuronide, no gene assigned.
- SKF 96990 [cytosol] => SKF 96990 [extracellular space]. beta-glucuronidase reaction product export SKF 96990, no gene assigned.
- proton [extracellular space] + SKF 89124 Glucuronide [extracellular space] => proton [cytosol] + SKF 89124 Glucuronide [cytosol]. Glucuronate transport in via proton symport SKF 89124 Glucuronide, no gene assigned.
- Hydroxy Ropinirole [cytosol] => Hydroxy Ropinirole [extracellular space]. beta-glucuronidase reaction product export Hydroxy Ropinirole, no gene assigned.
- proton [extracellular space] + rosuvastatin-glucuronide [extracellular space] => proton [cytosol] + rosuvastatin-glucuronide [cytosol]. Glucuronate transport in via proton symport rosuvastatin-glucuronide, no gene assigned.
- rosuvastatin [cytosol] => rosuvastatin [extracellular space]. beta-glucuronidase reaction product export rosuvastatin, no gene assigned.
- R-6-Hydroxywarfarin Glucuronate [extracellular space] + proton [extracellular space] => R-6-Hydroxywarfarin Glucuronate [cytosol] + proton [cytosol]. Glucuronate transport in via proton symport R-6-Hydroxywarfarin Glucuronate, no gene assigned.
- R-6-Hydroxywarfarin [cytosol] => R-6-Hydroxywarfarin [extracellular space]. beta-glucuronidase reaction product export R-6-Hydroxywarfarin, no gene assigned.
- R-7-Hydroxy Warfarin Glucuronate [extracellular space] + proton [extracellular space] => R-7-Hydroxy Warfarin Glucuronate [cytosol] + proton [cytosol]. Glucuronate transport in via proton symport R-7-Hydroxy Warfarin Glucuronate, no gene assigned.
- R-7-Hydroxywarfarin [cytosol] => R-7-Hydroxywarfarin [extracellular space]. beta-glucuronidase reaction product export R-7-Hydroxywarfarin, no gene assigned.
- R-8-Hydroxywarfarin Glucuronate [extracellular space] + proton [extracellular space] => R-8-Hydroxywarfarin Glucuronate [cytosol] + proton [cytosol]. Glucuronate transport in via proton symport R-8-Hydroxywarfarin Glucuronate, no gene assigned.
- R-8-Hydroxywarfarin [cytosol] => R-8-Hydroxywarfarin [extracellular space]. beta-glucuronidase reaction product export R-8-Hydroxywarfarin, no gene assigned.
- Phosphoenolpyruvate [cytosol] + Salicin [extracellular space] => Pyruvate [cytosol] + Salicin 6-phosphate [cytosol]. salicin transport via PEP:Pyr PTS, encoded by (g.32467.CDS.681 or g.32467.CDS.4708 or g.32467.CDS.3008 or g.32467.CDS.6205 or g.32467.CDS.4916 or g.32467.CDS.2992 or g.32467.CDS.4691 or g.32467.CDS.2620 or g.32467.CDS.980) and (g.32467.CDS.4691 or g.32467.CDS.980 or g.32467.CDS.2620 or g.32467.CDS.2992 or g.32467.CDS.681 or g.32467.CDS.6205 or g.32467.CDS.4916 or g.32467.CDS.4708 or g.32467.CDS.3008) and (g.32467.CDS.3954) and (g.32467.CDS.980 or g.32467.CDS.2620 or g.32467.CDS.4691 or g.32467.CDS.2992 or g.32467.CDS.4916 or g.32467.CDS.6205 or g.32467.CDS.3008 or g.32467.CDS.4708 or g.32467.CDS.681).
- Phosphoenolpyruvate [cytosol] + D-glucitol [extracellular space] => Pyruvate [cytosol] + D-Sorbitol 6-phosphate [cytosol]. D sorbitol transport via PEPPyr PTS, encoded by g.32467.CDS.3954.
- Sb-611855 (Intermediate Of M3) [cytosol] => Sb-611855 (Intermediate Of M3) [extracellular space]. beta-glucuronidase reaction product export Sb-611855 (Intermediate Of M3), no gene assigned.
- Sb_Y (Intermediate Of M4) [cytosol] => Sb_Y (Intermediate Of M4) [extracellular space]. beta-glucuronidase reaction product export Sb_Y (Intermediate Of M4), no gene assigned.
- proton [extracellular space] + SCH 488128 [extracellular space] => proton [cytosol] + SCH 488128 [cytosol]. Glucuronate transport in via proton symport SCH 488128, no gene assigned.
- proton [extracellular space] + SCH 57871 Glucuronide [extracellular space] => proton [cytosol] + SCH 57871 Glucuronide [cytosol]. Glucuronate transport in via proton symport SCH 57871 Glucuronide, no gene assigned.
- SCH 57871 [cytosol] => SCH 57871 [extracellular space]. beta-glucuronidase reaction product export SCH 57871, no gene assigned.
- proton [extracellular space] + Nw 1689 Acyl Glucuronide [extracellular space] => proton [cytosol] + Nw 1689 Acyl Glucuronide [cytosol]. Glucuronate transport in via proton symport Nw 1689 Acyl Glucuronide, no gene assigned.
- Nw 1689 (N-Dealkylated Safinamide) [cytosol] => Nw 1689 (N-Dealkylated Safinamide) [extracellular space]. beta-glucuronidase reaction product export Nw 1689 (N-Dealkylated Safinamide), no gene assigned.
- proton [extracellular space] + Sulfathiazole Glucuronide [extracellular space] => proton [cytosol] + Sulfathiazole Glucuronide [cytosol]. Glucuronate transport in via proton symport Sulfathiazole Glucuronide, no gene assigned.
- Sulfathiazole [cytosol] => Sulfathiazole [extracellular space]. beta-glucuronidase reaction product export Sulfathiazole, no gene assigned.
- ATP [cytosol] + Water [cytosol] + Siroheme [extracellular space] => ADP [cytosol] + proton [cytosol] + hydrogenphosphate [cytosol] + Siroheme [cytosol]. Siroheme transport via ABC system, no gene assigned.
- proton [extracellular space] + simvastatin-acyl-glucuronide [extracellular space] => proton [cytosol] + simvastatin-acyl-glucuronide [cytosol]. Glucuronate transport in via proton symport simvastatin-acyl-glucuronide, no gene assigned.
- proton [extracellular space] + 2-Sulfamoylacetylphenol Glucuronide [extracellular space] => proton [cytosol] + 2-Sulfamoylacetylphenol Glucuronide [cytosol]. Glucuronate transport in via proton symport 2-Sulfamoylacetylphenol Glucuronide, no gene assigned.
- 2-Sulfamoylacetylphenol [cytosol] => 2-Sulfamoylacetylphenol [extracellular space]. beta-glucuronidase reaction product export 2-Sulfamoylacetylphenol, no gene assigned.
- simvastatin dihydroxy acid form [cytosol] => simvastatin dihydroxy acid form [extracellular space]. beta-glucuronidase reaction product export simvastatin dihydroxy acid form, no gene assigned.
- proton [extracellular space] + SN38 glucuronide [extracellular space] => proton [cytosol] + SN38 glucuronide [cytosol]. Glucuronate transport in via proton symport SN38 glucuronide, no gene assigned.
- SN-38 [cytosol] => SN-38 [extracellular space]. beta-glucuronidase reaction product export SN-38 (active metabolite of irinotecan), no gene assigned.
- proton [extracellular space] + sulfate [extracellular space] <=> proton [cytosol] + sulfate [cytosol]. sulfate transport in via proton symport, encoded by g.32467.CDS.1952.
- ATP [cytosol] + Water [cytosol] + Spermidine [extracellular space] => ADP [cytosol] + proton [cytosol] + hydrogenphosphate [cytosol] + Spermidine [cytosol]. spermidine transport via ABC system (EC 3.6.3.31), encoded by (g.32467.CDS.1421 or g.32467.CDS.5229) and (g.32467.CDS.5555 or g.32467.CDS.4141 or g.32467.CDS.1050) and (g.32467.CDS.5883 or g.32467.CDS.1285) and (g.32467.CDS.1739 or g.32467.CDS.5127).
- proton [extracellular space] + Sulfinpyrazone Glucuronide [extracellular space] => proton [cytosol] + Sulfinpyrazone Glucuronide [cytosol]. Glucuronate transport in via proton symport Sulfinpyrazone Glucuronide, no gene assigned.
- proton [extracellular space] + Sulfinpyrazone Sulfone Glucuronide [extracellular space] => proton [cytosol] + Sulfinpyrazone Sulfone Glucuronide [cytosol]. Glucuronate transport in via proton symport Sulfinpyrazone Sulfone Glucuronide, no gene assigned.
- Sulfinpyrazone Sulfone [cytosol] => Sulfinpyrazone Sulfone [extracellular space]. beta-glucuronidase reaction product export Sulfinpyrazone Sulfone, no gene assigned.
- Sulfinpyrazone [cytosol] => Sulfinpyrazone [extracellular space]. beta-glucuronidase reaction product export Sulfinpyrazone, no gene assigned.
- proton [extracellular space] + Sitagliptin M3 (Ether Glucuronide Conjugate Of A Hydroxylated Derivative) [extracellular space] => proton [cytosol] + Sitagliptin M3 (Ether Glucuronide Conjugate Of A Hydroxylated Derivative) [cytosol]. Glucuronate transport in via proton symport Sitagliptin M3 (Ether Glucuronide Conjugate Of A Hydroxylated Derivative), no gene assigned.
- proton [extracellular space] + Sitagliptin M4 (N-Carbomyl Glucuronide Conjugate) [extracellular space] => proton [cytosol] + Sitagliptin M4 (N-Carbomyl Glucuronide Conjugate) [cytosol]. Glucuronate transport in via proton symport Sitagliptin M4 (N-Carbomyl Glucuronide Conjugate), no gene assigned.
- Sitagliptin [cytosol] => Sitagliptin [extracellular space]. beta-glucuronidase reaction product export Sitagliptin, no gene assigned.
- ATP [cytosol] + Water [cytosol] + Stachyose [extracellular space] => ADP [cytosol] + proton [cytosol] + hydrogenphosphate [cytosol] + Stachyose [cytosol]. stachyose transport via ABC system (import), no gene assigned.
- proton [extracellular space] + Succinate [extracellular space] <=> proton [cytosol] + Succinate [cytosol]. succinate transport via proton symport, no gene assigned.
- Phosphoenolpyruvate [cytosol] + Sucrose [extracellular space] => Pyruvate [cytosol] + Sucrose 6-phosphate [cytosol]. sucrose transport via PEP:Pyr PTS (EC 2.7.1.69), encoded by (g.32467.CDS.5942 or g.32467.CDS.2449) and (g.32467.CDS.3954) and (g.32467.CDS.5942 or g.32467.CDS.2449).
- ATP [cytosol] + Water [cytosol] + sulfoacetate [extracellular space] => ADP [cytosol] + proton [cytosol] + hydrogenphosphate [cytosol] + sulfoacetate [cytosol]. sulfoacetate transport via ABC system, encoded by (g.32467.CDS.2638) and (g.32467.CDS.2378 or g.32467.CDS.3600 or g.32467.CDS.358) and (g.32467.CDS.2900).
- S-4-Hydroxywarfarin Glucuronate [extracellular space] + proton [extracellular space] => S-4-Hydroxywarfarin Glucuronate [cytosol] + proton [cytosol]. Glucuronate transport in via proton symport S-4-Hydroxywarfarin Glucuronate, no gene assigned.
- S-4-Hydroxywarfarin [cytosol] => S-4-Hydroxywarfarin [extracellular space]. beta-glucuronidase reaction product export S-4-Hydroxywarfarin, no gene assigned.
- S-6-Hydroxywarfarin Glucuronate [extracellular space] + proton [extracellular space] => S-6-Hydroxywarfarin Glucuronate [cytosol] + proton [cytosol]. Glucuronate transport in via proton symport S-6-Hydroxywarfarin Glucuronate, no gene assigned.
- S-6-Hydroxywarfarin [cytosol] => S-6-Hydroxywarfarin [extracellular space]. beta-glucuronidase reaction product export S-6-Hydroxywarfarin, no gene assigned.
- proton [extracellular space] + N-(2-Methyl-3-Chlorophenyl)-Anthranilic Acid [extracellular space] => proton [cytosol] + N-(2-Methyl-3-Chlorophenyl)-Anthranilic Acid [cytosol]. Glucuronate transport in via proton symport N-(2-Methyl-3-Chlorophenyl)-Anthranilic Acid, no gene assigned.
- ATP [cytosol] + Water [cytosol] + Taurine [extracellular space] => ADP [cytosol] + proton [cytosol] + hydrogenphosphate [cytosol] + Taurine [cytosol]. taurine transport via ABC system (EC 3.6.3.36), encoded by ((g.32467.CDS.2638) and (g.32467.CDS.358 or g.32467.CDS.2378 or g.32467.CDS.3600) and (g.32467.CDS.2900)) or ((g.32467.CDS.5740)).
- proton [extracellular space] + Troglitazone Glucuronide [extracellular space] => proton [cytosol] + Troglitazone Glucuronide [cytosol]. Glucuronate transport in via proton symport Troglitazone Glucuronide, no gene assigned.
- Troglitazone [cytosol] => Troglitazone [extracellular space]. beta-glucuronidase reaction product export Troglitazone, no gene assigned.
- proton [cytosol] + Thiamin [extracellular space] <=> proton [extracellular space] + Thiamin [cytosol]. Thiamine Transport in via Proton Antiport, encoded by g.32467.CDS.118.
- proton [extracellular space] + L-threonine [extracellular space] <=> proton [cytosol] + L-threonine [cytosol]. L-threonine reversible transport via proton symport, no gene assigned.
- thiomethyl-sulphoxide-conjugate-acetaminophen [cytosol] => thiomethyl-sulphoxide-conjugate-acetaminophen [extracellular space]. beta-glucuronidase reaction product export thiomethyl-sulphoxide-conjugate-acetaminophen, no gene assigned.
- Tolfenamic Acid 1A [cytosol] => Tolfenamic Acid 1A [extracellular space]. beta-glucuronidase reaction product export Tolfenamic Acid 1A, no gene assigned.
- Tolfenamic Acid 1B [cytosol] => Tolfenamic Acid 1B [extracellular space]. beta-glucuronidase reaction product export Tolfenamic Acid 1B, no gene assigned.
- Tolfenamic Acid 1X [cytosol] => Tolfenamic Acid 1X [extracellular space]. beta-glucuronidase reaction product export Tolfenamic Acid 1X, no gene assigned.
- Tolfenamic Acid 2A [cytosol] => Tolfenamic Acid 2A [extracellular space]. beta-glucuronidase reaction product export Tolfenamic Acid 2A, no gene assigned.
- Tolfenamic Acid 2 [cytosol] => Tolfenamic Acid 2 [extracellular space]. beta-glucuronidase reaction product export Tolfenamic Acid 2, no gene assigned.
- Tolfenamic Acid 3 [cytosol] => Tolfenamic Acid 3 [extracellular space]. beta-glucuronidase reaction product export Tolfenamic Acid 3, no gene assigned.
- Tolfenamic Acid 4 [cytosol] => Tolfenamic Acid 4 [extracellular space]. beta-glucuronidase reaction product export Tolfenamic Acid 4, no gene assigned.
- proton [extracellular space] + N-(2-Hydroxymethyl-3-Chlorophenyl)-Anthranilic Acid [extracellular space] => proton [cytosol] + N-(2-Hydroxymethyl-3-Chlorophenyl)-Anthranilic Acid [cytosol]. Glucuronate transport in via proton symport N-(2-Hydroxymethyl-3-Chlorophenyl)-Anthranilic Acid, no gene assigned.
- proton [extracellular space] + N-(2-Hydroxymethyl-3-Chloro-4-Hydroxyphenyl)-Anthranilic Acid [extracellular space] => proton [cytosol] + N-(2-Hydroxymethyl-3-Chloro-4-Hydroxyphenyl)-Anthranilic Acid [cytosol]. Glucuronate transport in via proton symport N-(2-Hydroxymethyl-3-Chloro-4-Hydroxyphenyl)-Anthranilic Acid, no gene assigned.
- proton [extracellular space] + N-(2-Formyl-3-Chlorophenyl) Anthranilic Acid [extracellular space] => proton [cytosol] + N-(2-Formyl-3-Chlorophenyl) Anthranilic Acid [cytosol]. Glucuronate transport in via proton symport N-(2-Formyl-3-Chlorophenyl) Anthranilic Acid, no gene assigned.
- proton [extracellular space] + Tolfenamic Acid M4A [extracellular space] => proton [cytosol] + Tolfenamic Acid M4A [cytosol]. Glucuronate transport in via proton symport Tolfenamic Acid M4A, no gene assigned.
- proton [extracellular space] + N-(2-Methyl-3- Chloro-4-Hydroxyphenyl)-Anthranilic Acid [extracellular space] => proton [cytosol] + N-(2-Methyl-3- Chloro-4-Hydroxyphenyl)-Anthranilic Acid [cytosol]. Glucuronate transport in via proton symport N-(2-Methyl-3- Chloro-4-Hydroxyphenyl)-Anthranilic Acid, no gene assigned.
- proton [extracellular space] + Tolfenamic Acid M5A [extracellular space] => proton [cytosol] + Tolfenamic Acid M5A [cytosol]. Glucuronate transport in via proton symport Tolfenamic Acid M5A, no gene assigned.
- proton [extracellular space] + Tolfenamic Acid M5B [extracellular space] => proton [cytosol] + Tolfenamic Acid M5B [cytosol]. Glucuronate transport in via proton symport Tolfenamic Acid M5B, no gene assigned.
- proton [extracellular space] + N-(2-Carboxy-3-Chlorophenyl)-Anthranilic Acid [extracellular space] => proton [cytosol] + N-(2-Carboxy-3-Chlorophenyl)-Anthranilic Acid [cytosol]. Glucuronate transport in via proton symport N-(2-Carboxy-3-Chlorophenyl)-Anthranilic Acid, no gene assigned.
- proton [extracellular space] + N-(2-Methyl-3-Chloro-4-Metoxyphenyl)-Anthranilic Acid [extracellular space] => proton [cytosol] + N-(2-Methyl-3-Chloro-4-Metoxyphenyl)-Anthranilic Acid [cytosol]. Glucuronate transport in via proton symport N-(2-Methyl-3-Chloro-4-Metoxyphenyl)-Anthranilic Acid, no gene assigned.
- Tolfenamic Acid [cytosol] => Tolfenamic Acid [extracellular space]. beta-glucuronidase reaction product export Tolfenamic Acid, no gene assigned.
- proton [extracellular space] + Telmisartan Glucuronide [extracellular space] => proton [cytosol] + Telmisartan Glucuronide [cytosol]. Glucuronate transport in via proton symport Telmisartan Glucuronide, no gene assigned.
- Telmisartan [cytosol] => Telmisartan [extracellular space]. beta-glucuronidase reaction product export Telmisartan, no gene assigned.
- thiomethyl-conjugate-acetaminophen [cytosol] => thiomethyl-conjugate-acetaminophen [extracellular space]. beta-glucuronidase reaction product export thiomethyl-conjugate-acetaminophen, no gene assigned.
- proton [extracellular space] + trimethylamine [extracellular space] <=> proton [cytosol] + trimethylamine [cytosol]. Trimethylamine transport via proton symport, reversible, no gene assigned.
- proton [extracellular space] + Tolcapone N-Acetyl Amino Glucuronide [extracellular space] => proton [cytosol] + Tolcapone N-Acetyl Amino Glucuronide [cytosol]. Glucuronate transport in via proton symport Tolcapone N-Acetyl Amino Glucuronide, no gene assigned.
- Tolcapone N-Acetyl Amino Metabolite [cytosol] => Tolcapone N-Acetyl Amino Metabolite [extracellular space]. beta-glucuronidase reaction product export Tolcapone N-Acetyl Amino Metabolite, no gene assigned.
- proton [extracellular space] + Tolcapone Amine Glucuronide [extracellular space] => proton [cytosol] + Tolcapone Amine Glucuronide [cytosol]. Glucuronate transport in via proton symport Tolcapone Amine Glucuronide, no gene assigned.
- Tolcapone Amine Derivative [cytosol] => Tolcapone Amine Derivative [extracellular space]. beta-glucuronidase reaction product export Tolcapone Amine Derivative, no gene assigned.
- proton [extracellular space] + Tolcapone 3-Beta-D-Glucuronide [extracellular space] => proton [cytosol] + Tolcapone 3-Beta-D-Glucuronide [cytosol]. Glucuronate transport in via proton symport Tolcapone 3-Beta-D-Glucuronide, no gene assigned.
- Tolcapone [cytosol] => Tolcapone [extracellular space]. beta-glucuronidase reaction product export Tolcapone?è, no gene assigned.
- Tempol Hydroxylamine [cytosol] => Tempol Hydroxylamine [extracellular space]. beta-glucuronidase reaction product export Tempol Hydroxylamine, no gene assigned.
- proton [extracellular space] + Tempol 1-O-Glucuronide And 4-O-Glucoside [extracellular space] => proton [cytosol] + Tempol 1-O-Glucuronide And 4-O-Glucoside [cytosol]. Glucuronate transport in via proton symport Tempol 1-O-Glucuronide And 4-O-Glucoside, no gene assigned.
- proton [extracellular space] + Tempol 4-O-Glucuronide [extracellular space] => proton [cytosol] + Tempol 4-O-Glucuronide [cytosol]. Glucuronate transport in via proton symport Tempol 4-O-Glucuronide, no gene assigned.
- Tempol 4-O-Glucoside [cytosol] => Tempol 4-O-Glucoside [extracellular space]. beta-glucuronidase reaction product export Tempol 4-O-Glucoside, no gene assigned.
- Phosphoenolpyruvate [cytosol] + Trehalose [extracellular space] => Pyruvate [cytosol] + alpha,alpha-Trehalose 6-phosphate [cytosol]. trehalose transport via PEP:Pyr PTS (EC 2.7.1.69), encoded by (g.32467.CDS.3954) and (g.32467.CDS.4990) and (g.32467.CDS.4990).
- proton [extracellular space] + thiomethyl-sulphoxide-acetaminophen-glucuronide [extracellular space] => proton [cytosol] + thiomethyl-sulphoxide-acetaminophen-glucuronide [cytosol]. Glucuronate transport in via proton symport thiomethyl-sulphoxide-acetaminophen-glucuronide, no gene assigned.
- proton [extracellular space] + uracil [extracellular space] => proton [cytosol] + uracil [cytosol]. uracil transport in via proton symport, encoded by ((g.32467.CDS.118)) or ((g.32467.CDS.1110 or g.32467.CDS.4991)).
- ATP [cytosol] + Water [cytosol] + L-valine [extracellular space] => ADP [cytosol] + proton [cytosol] + hydrogenphosphate [cytosol] + L-valine [cytosol]. L-valine transport via ABC system, encoded by ((g.32467.CDS.4827)) or ((g.32467.CDS.4030)) or ((g.32467.CDS.4093)) or ((g.32467.CDS.4219)) or ((g.32467.CDS.4424)).
- proton [extracellular space] + L-valine [extracellular space] <=> proton [cytosol] + L-valine [cytosol]. L-valine reversible transport via proton symport, encoded by ((g.32467.CDS.6168)) or ((g.32467.CDS.1708)).
- proton [extracellular space] + Xanthine [extracellular space] => proton [cytosol] + Xanthine [cytosol]. xanthine transport in via proton symport, encoded by g.32467.CDS.3085 or g.32467.CDS.1907 or g.32467.CDS.3249.
- ATP [cytosol] + Water [cytosol] + aldehydo-D-xylose [extracellular space] => ADP [cytosol] + proton [cytosol] + hydrogenphosphate [cytosol] + aldehydo-D-xylose [cytosol]. D-xylose transport via ABC system, no gene assigned.
- aldehydo-D-xylose [extracellular space] <=> aldehydo-D-xylose [cytosol]. D-Xylose Reversible Transport, encoded by g.32467.CDS.3974 or g.32467.CDS.5759 or g.32467.CDS.449.
- ATP [cytosol] + Water [cytosol] + Zinc [extracellular space] => ADP [cytosol] + proton [cytosol] + hydrogenphosphate [cytosol] + Zinc [cytosol]. zinc transport via ABC system (EC 3.6.3.5), encoded by (g.32467.CDS.3831 or g.32467.CDS.4188) and (g.32467.CDS.3559 or g.32467.CDS.4081) and (g.32467.CDS.3415 or g.32467.CDS.4786).
- L-glutamate [extracellular space] + Sodium [extracellular space] => L-glutamate [cytosol] + Sodium [cytosol]. Major Facilitator (Mfs) Tcdb:2.A.18.6.3, encoded by g.32467.CDS.1353.
- Chloride [extracellular space] <=> Chloride [cytosol]. Major Facilitator(MFS) TCDB:2.A.1.14.6, encoded by g.32467.CDS.1226.
- 7-Aminoclonazepam [extracellular space] <=> 7-Aminoclonazepam [cytosol]. 7-Aminoclonazepam transport, reversible, hypothetical reaction, no gene assigned.
- 7-Amino Nitrozepam [extracellular space] <=> 7-Amino Nitrozepam [cytosol]. 7-Amino Nitrozepam transport, reversible, hypothetical reaction, no gene assigned.
- Clonazepam [extracellular space] <=> Clonazepam [cytosol]. Clonazepam transport, reversible, hypothetical reaction, no gene assigned.
- Nitrosochloramphenicol [extracellular space] <=> Nitrosochloramphenicol [cytosol]. Nitrosochloramphenicol transport, reversible, hypothetical reaction, no gene assigned.
- Nitrazepam, Benzalin, Neozepam [extracellular space] <=> Nitrazepam, Benzalin, Neozepam [cytosol]. Nitrazepam transport, reversible, hypothetical reaction, no gene assigned.
- Chloramphenicol [cytosol] => Chloramphenicol [extracellular space]. beta-glucuronidase reaction product export Chloramphenicol, no gene assigned.
- Chloramphenicol [extracellular space] <=> Chloramphenicol [cytosol]. Chloramphenicol transport, reversible, hypothetical reaction, no gene assigned.
- ATP [cytosol] + Cu2+ [extracellular space] + Water [cytosol] => ADP [cytosol] + Cu2+ [cytosol] + proton [cytosol] + hydrogenphosphate [cytosol]. Copper transport via ABC system (EC 3.6.3.4), encoded by g.32467.CDS.3528 or g.32467.CDS.240 or g.32467.CDS.4053 or g.32467.CDS.4717.
- ATP [cytosol] + Cu2+ [cytosol] + Water [cytosol] => ADP [cytosol] + Cu2+ [extracellular space] + proton [cytosol] + hydrogenphosphate [cytosol]. Copper export via ATPase (EC 3.6.3, 3.6.3.4), encoded by g.32467.CDS.4717 or g.32467.CDS.4053 or g.32467.CDS.240 or g.32467.CDS.3528.
- ATP [cytosol] + Water [cytosol] + potassium [extracellular space] => ADP [cytosol] + proton [extracellular space] + potassium [cytosol] + hydrogenphosphate [cytosol]. H+/K+ Gastric/Non-Gastric P-ATPase And ABC ATPase (EC 3.6.3.10, 3.6.3.12), encoded by ((g.32467.CDS.5183)) or ((g.32467.CDS.5041)) or ((g.32467.CDS.5393)).
- potassium [extracellular space] <=> potassium [cytosol]. potassium transport via uniport reversible (facilitated diffusion), no gene assigned.
- proton [extracellular space] + potassium [cytosol] => proton [cytosol] + potassium [extracellular space]. potassium proton antiporter irreversible, encoded by ((g.32467.CDS.3514 or g.32467.CDS.4976)) or ((g.32467.CDS.4116 or g.32467.CDS.2661)) or ((g.32467.CDS.4868 or g.32467.CDS.2451 or g.32467.CDS.2018 or g.32467.CDS.4433)) or ((g.32467.CDS.3169)).
- proton [extracellular space] + Hesperetin 3-O-Glucuronide (Aglycone Of Hesperidin) [extracellular space] => proton [cytosol] + Hesperetin 3-O-Glucuronide (Aglycone Of Hesperidin) [cytosol]. Glucuronate transport in via proton symport Hesperetin 3-O-Glucuronide (Aglycone Of Hesperidin), no gene assigned.
- Hesperetin 3-O-Glucuronide (Aglycone Of Hesperidin) [cytosol] => Hesperetin 3-O-Glucuronide (Aglycone Of Hesperidin) [extracellular space]. beta-glucuronidase reaction product export Hesperetin 3-O-Glucuronide (Aglycone Of Hesperidin), no gene assigned.
- proton [extracellular space] + Hesperetin 7-O-Glucuronide (Aglycone Of Hesperidin) [extracellular space] => proton [cytosol] + Hesperetin 7-O-Glucuronide (Aglycone Of Hesperidin) [cytosol]. Glucuronate transport in via proton symport Hesperetin 7-O-Glucuronide (Aglycone Of Hesperidin), no gene assigned.
- Hesperetin 7-O-Glucuronide (Aglycone Of Hesperidin) [cytosol] => Hesperetin 7-O-Glucuronide (Aglycone Of Hesperidin) [extracellular space]. beta-glucuronidase reaction product export Hesperetin 7-O-Glucuronide (Aglycone Of Hesperidin), no gene assigned.
- ATP [cytosol] + Water [cytosol] + magnesium [extracellular space] => ADP [cytosol] + proton [cytosol] + magnesium [cytosol] + hydrogenphosphate [cytosol]. magnesium transport via ABC system (EC 3.6.3.2), no gene assigned.
- magnesium [cytosol] <=> magnesium [extracellular space]. magnesium transport in/out via permease (no H+), encoded by ((g.32467.CDS.3405)) or ((g.32467.CDS.3925 or g.32467.CDS.1903)).
- ATP [cytosol] + Water [cytosol] + D-ribose [cytosol] => ADP [cytosol] + proton [cytosol] + hydrogenphosphate [cytosol] + D-ribose [extracellular space]. D-ribose transport out via ABC system, encoded by (g.32467.CDS.410 or g.32467.CDS.1434 or g.32467.CDS.2505 or g.32467.CDS.1508 or g.32467.CDS.2976) and (g.32467.CDS.1681 or g.32467.CDS.1552 or g.32467.CDS.2324 or g.32467.CDS.4406).
- ATP [cytosol] + Water [cytosol] + D-ribose [extracellular space] => ADP [cytosol] + proton [cytosol] + hydrogenphosphate [cytosol] + D-ribose [cytosol]. D-ribose transport via ABC system (EC 3.6.3.17), encoded by (g.32467.CDS.410 or g.32467.CDS.1434 or g.32467.CDS.1508 or g.32467.CDS.2976 or g.32467.CDS.2505) and (g.32467.CDS.2324 or g.32467.CDS.1552 or g.32467.CDS.4406 or g.32467.CDS.1681).
- proton [extracellular space] + N-(2-Methyl-3-Chloro-5-Hydroxyphenyl)-Anthranilic Acid [extracellular space] => proton [cytosol] + N-(2-Methyl-3-Chloro-5-Hydroxyphenyl)-Anthranilic Acid [cytosol]. Glucuronate transport in via proton symport N-(2-Methyl-3-Chloro-5-Hydroxyphenyl)-Anthranilic Acid, no gene assigned.
- N-(2-Methyl-3-Chloro-5-Hydroxyphenyl)-Anthranilic Acid [cytosol] => N-(2-Methyl-3-Chloro-5-Hydroxyphenyl)-Anthranilic Acid [extracellular space]. beta-glucuronidase reaction product export N-(2-Methyl-3-Chloro-5-Hydroxyphenyl)-Anthranilic Acid, no gene assigned.

Subsystem: Transport, extracellular